One subsystem of Kluyveromyces_lactis (Yeast-Species-GEMs, models), a genome-scale metabolic model of Kluyveromyces lactis: 20 reactions and 11 genes.

1. aldehyde dehydrogenase (3-aminopropanal, NAD), EC 1.2.1.3
   3-aminopropanal + H2O + NAD → beta-alanine + 2 H+ + NADH  (cytoplasm)
   Genes: HFD1 [Q6CVF0_KLULA] or ALD3 [YMR169C] or KLLA0_D09999g [Q6CRD3_KLULA]
   MetaNetX MNXR95748

2. aldehyde dehydrogenase (acetaldehyde, NADP), EC 1.2.1.4
   acetaldehyde + H2O + NADP(+) → acetate + 2 H+ + NADPH  (cytoplasm)
   Genes: ALD6 [YPL061W]
   KEGG R00711; MetaNetX MNXR95750

3. aldehyde dehydrogenase (acetylaldehyde, NAD), EC 1.2.1.5
   acetaldehyde + H2O + NAD → acetate + 2 H+ + NADH  (mitochondrion)
   Genes: ALD4 [YOR374W]
   KEGG R00710; MetaNetX MNXR95749

4. aldehyde dehydrogenase (acetylaldehyde, NADP), EC 1.2.1.5
   acetaldehyde + H2O + NADP(+) → acetate + 2 H+ + NADPH  (mitochondrion)
   Genes: ALD5 [Q6CU43_KLULA] or ALD4 [YOR374W]
   KEGG R00711; MetaNetX MNXR95750

5. aldehyde dehydrogenase (indole-3-acetaldehyde, NAD), EC 1.2.1.5
   H2O + indol-3-ylacetaldehyde + NAD → 2 H+ + indole-3-acetate + NADH  (mitochondrion)
   Genes: ALD4 [YOR374W]
   KEGG R02678; MetaNetX MNXR95744

6. aldehyde dehydrogenase (indole-3-acetaldehyde, NADP), EC 1.2.1.4
   H2O + indol-3-ylacetaldehyde + NADP(+) → 2 H+ + indole-3-acetate + NADPH  (cytoplasm)
   Genes: ALD6 [YPL061W]
   MetaNetX MNXR95746

7. aldehyde dehydrogenase (indole-3-acetaldehyde, NADP), EC 1.2.1.5
   H2O + indol-3-ylacetaldehyde + NADP(+) → 2 H+ + indole-3-acetate + NADPH  (mitochondrion)
   Genes: ALD5 [Q6CU43_KLULA] or ALD4 [YOR374W]
   MetaNetX MNXR95746

8. aldehyde dehydrogenase (phenylacetaldehyde, NAD), EC 1.2.1.3
   H2O + NAD + phenylacetaldehyde → 2 H+ + NADH + phenylacetic acid  (cytoplasm)
   Genes: ALD3 [YMR169C] or KLLA0_D09999g [Q6CRD3_KLULA]
   KEGG R02536; MetaNetX MNXR95743

9. Aminobutyraldehyde dehydrogenase, EC 1.2.1.5
   4-aminobutanal + H2O + NAD → gamma-aminobutyrate + 2 H+ + NADH  (mitochondrion)
   Genes: ALD4 [YOR374W]
   KEGG R02549; MetaNetX MNXR95191

10. ATP phosphoribosyltransferase, EC 2.4.2.17
   ATP + PRPP → 5-phosphoribosyl-ATP + diphosphate  (cytoplasm)
   Genes: HIS1 [HIS1_KLULA]
   KEGG R01071; MetaNetX MNXR96132

11. phosphoribosyl-ATP pyrophosphatase, EC 1.1.1.23, 3.5.4.19, 3.6.1.31
   5-phosphoribosyl-ATP + H2O → 1-(5-phosphoribosyl)-5'-AMP + diphosphate + H+  (cytoplasm)
   Genes: HIS2 [HIS2_KLULA]
   KEGG R04035; MetaNetX MNXR103155

12. phosphoribosyl-AMP cyclohydrolase, EC 1.1.1.23, 3.5.4.19, 3.6.1.31
   1-(5-phosphoribosyl)-5'-AMP + H2O → 1-(5-phospho-D-ribosyl)-5-[(5-phospho-D-ribosylamino)methylideneamino]imidazole-4-carboxamide  (cytoplasm)
   Genes: HIS2 [HIS2_KLULA]
   KEGG R04037; MetaNetX MNXR103154

13. 1-(5-phosphoribosyl)-5-[(5-phosphoribosylamino)methylideneamino)imidazole-4-carboxamide isomerase, EC 5.3.1.16
   1-(5-phospho-D-ribosyl)-5-[(5-phospho-D-ribosylamino)methylideneamino]imidazole-4-carboxamide → 5-[(5-phospho-1-deoxy-D-ribulos-1-ylamino)methylideneamino]-1-(5-phospho-D-ribosyl)imidazole-4-carboxamide  (cytoplasm)
   Genes: HIS4 [HIS4_KLULA]
   KEGG R04640; MetaNetX MNXR103169

14. Imidazole-glycerol-3-phosphate synthase, EC 2.4.2.-, 4.1.3.-
   5-[(5-phospho-1-deoxy-D-ribulos-1-ylamino)methylideneamino]-1-(5-phospho-D-ribosyl)imidazole-4-carboxamide + L-glutamine → AICAR + D-erythro-1-(imidazol-4-yl)glycerol 3-phosphate + H+ + L-glutamate  (cytoplasm)
   Genes: HIS7 [Q6CL12_KLULA]
   KEGG R04558; MetaNetX MNXR100811

15. imidazoleglycerol-phosphate dehydratase, EC 4.2.1.19
   D-erythro-1-(imidazol-4-yl)glycerol 3-phosphate → 3-(imidazol-4-yl)-2-oxopropyl dihydrogen phosphate + H2O  (cytoplasm)
   Genes: HIS7 [HIS7_KLULA]
   KEGG R03457; MetaNetX MNXR100813

16. histidinol-phosphate transaminase, EC 2.6.1.9
   3-(imidazol-4-yl)-2-oxopropyl dihydrogen phosphate + L-glutamate → 2-oxoglutarate + L-histidinol phosphate  (cytoplasm)
   Genes: HIS5 [Q6CLF0_KLULA]
   KEGG R03243; MetaNetX MNXR95852

17. histidinol-phosphatase, EC 3.1.3.15
   H2O + L-histidinol phosphate → L-histidinol + phosphate  (cytoplasm)
   Genes: HIS2 [Q6CXG5_KLULA]
   KEGG R03013; MetaNetX MNXR100642

18. histidinol dehydrogenase, EC 1.1.1.23, 3.5.4.19, 3.6.1.31
   H2O + L-histidinol + 2 NAD → 3 H+ + L-histidine + 2 NADH  (cytoplasm)
   Genes: HIS2 [HIS2_KLULA]
   KEGG R01158; MetaNetX MNXR100587

19. acetaldehyde dehydrogenase, EC 1.2.1.3
   acetaldehyde + H2O + NAD → acetate + H+ + NADH  (cytoplasm)
   Genes: HFD1 [Q6CVF0_KLULA] or KLLA0_D09999g [Q6CRD3_KLULA] or ALD5 [Q6CU43_KLULA] or ALD4 [YOR374W]
   KEGG R00711; MetaNetX MNXR95750

20. raffinose invertase, EC 5.3.1.16
   raffinose → D-fructose + melibiose  (extracellular)
   Genes: HIS4 [HIS4_KLULA]
   MetaNetX MNXR103420

Genes: HIS4, HFD1, ALD3, KLLA0_D09999g, ALD6, ALD4, ALD5, HIS1, HIS2, HIS5, HIS7

Subsystem: Histidine metabolism